Disease: oocyte/zygote/embryo maturation arrest 13
Species: Mus musculus
Database: Rat Genome Database disease ontology annotations
Description: An oocyte/zygote/embryo maturation arrest that is characterized by female infertility due to recurrent preimplantation embryonic arrest and that has material basis in homozygous or compound heterozygous mutation in the ZFP36L2 gene on chromosome 2p21.
Identifier: DOID:0061315
Synonyms: oocyte maturation defect 13; OOMD13; OZEMA13
Parent terms: is a autosomal recessive disease; is a oocyte/zygote/embryo maturation arrest; is a Female Infertility
Evidence codes: ISO sequence orthology

Genes annotated directly (1):
- Zfp36l2 (zinc finger protein 36, C3H type-like 2): ISO from OMIM; ISO from ClinVar PMID:25741868
